Tetrahydrofolate interconversion in Buchnera aphidicola (Thelaxes californica)

Class: One-carbon metabolism. Proteins placed by automatic annotation (unreviewed entries).

Member: glycine hydroxymethyltransferase (EC 2.1.2.1). Genes: glyA (D9V80_01105, A0A4D6Y9R7)
  (6R)-5,10-methylene-5,6,7,8-tetrahydrofolate + glycine + H2O = (6S)-5,6,7,8-tetrahydrofolate + L-serine [RHEA:15481]
Member: methylenetetrahydrofolate reductase (NADH) (EC 1.5.1.54); methylenetetrahydrofolate reductase [NAD(P)H] (EC 1.5.1.20). Genes: metF (D9V80_00210, A0A4D6YNH6)
  (6S)-5-methyl-5,6,7,8-tetrahydrofolate + NAD(+) = (6R)-5,10-methylene-5,6,7,8-tetrahydrofolate + NADH + H(+) [RHEA:19821]
Member: methylenetetrahydrofolate dehydrogenase (NADP(+)) (EC 1.5.1.5); methenyltetrahydrofolate cyclohydrolase (EC 3.5.4.9). Genes: folD (D9V80_01905, A0A4D6YP47)
  (6R)-5,10-methylene-5,6,7,8-tetrahydrofolate + NADP(+) = (6R)-5,10-methenyltetrahydrofolate + NADPH [RHEA:22812]
  (6R)-5,10-methenyltetrahydrofolate + H2O = (6R)-10-formyltetrahydrofolate + H(+) [RHEA:23700]
